Protein pupylation in Brevibacterium yomogidense

Class: Protein modification. Proteins placed by automatic annotation (unreviewed entries).

Other members. Genes: pafA (FM105_06675, A0A1X6XDA2)
